Organism: Allosediminivita pacifica. Proteins placed by automatic annotation (unreviewed entries).

Member: L-rhamnose mutarotase (EC 5.1.3.32). Genes: rhaM (C8N44_11262, A0A2T6AUE8)
  alpha-L-rhamnose = beta-L-rhamnose [RHEA:25584]

Pathway: L-rhamnose metabolism (carbohydrate metabolism) in Allosediminivita pacifica.
